Organism: Quercus lobata
Source: MapMan bin assignment (PLAZA 5.0)

Genes assigned to this bin (1):
- OGG1 (8-oxoguanine-DNA glycosylase 1)

MapMan bin: DNA damage response > base excision repair (BER) > oxoguanine DNA glycosylase (OGG1)
Identifier: 14.5.2
Parent bin: DNA damage response > base excision repair (BER)
